Organism: Prunus avium
Source: SweetcherryCyc enzyme list, placed on PMN pathways by enzyme name (computationally predicted pathway/genome database)

Reaction steps:
1. prenyl diphosphate <=> 3-methylbut-3-en-1-yl diphosphate (EC 5.3.3.2)
   enzyme: isopentenyl-diphosphate Delta-isomerase, encoded by PAV_SC0000744.1_G460.1.MK, PAV_SC0001748.1_G130.1.MK
2. prenyl diphosphate + 3-methylbut-3-en-1-yl diphosphate => geranyl diphosphate + diphosphate (EC 2.5.1.1)
   enzyme: geranyl diphosphate synthase, encoded by PAV_SC0001529.1_G220.1.MK, PAV_SC0003135.1_G170.1.BR
3. geranyl diphosphate + 3-methylbut-3-en-1-yl diphosphate => (2E,6E)-farnesyl diphosphate + diphosphate (EC 2.5.1.10)
   enzyme: farnesyl diphosphate synthase, encoded by PAV_SC0000719.1_G810.1.MK, PAV_SC0001529.1_G220.1.MK
   follows step 1
4. (2E,6E)-farnesyl diphosphate + 3-methylbut-3-en-1-yl diphosphate => geranylgeranyl diphosphate + diphosphate (EC 2.5.1.29)
   enzyme: geranylgeranyl diphosphate synthase, encoded by PAV_SC0000095.1_G1540.1.MK, PAV_SC0001770.1_G120.1.MK, PAV_SC0000348.1_G1090.1.MK, PAV_SC0000373.1_G960.1.MK, PAV_SC0000464.1_G410.1.MK
5. H+ + pyruvate + D-glyceraldehyde 3-phosphate => 1-deoxy-D-xylulose 5-phosphate + CO2 (EC 2.2.1.7)
   enzyme: 1-deoxy-D-xylulose-5-phosphate synthase, encoded by PAV_SC0006660.1_G020.1.MK, PAV_SC0001623.1_G170.1.MK, PAV_SC0000290.1_G240.1.MK, PAV_SC0003216.1_G060.1.MK
6. 1-deoxy-D-xylulose 5-phosphate + NADPH + H+ => 2-C-methyl-D-erythritol 4-phosphate + NADP+ (EC 1.1.1.267)
   enzyme: 1-deoxy-D-xylulose 5-phosphate reductoisomerase, encoded by PAV_SC0001309.1_G830.1.MK, PAV_SC0000387.1_G050.1.BR, PAV_SC0000480.1_G010.1.BR
7. H+ + 2-C-methyl-D-erythritol 4-phosphate + CTP => 4-(cytidine 5'-diphospho)-2-C-methyl-D-erythritol + diphosphate (EC 2.7.7.60)
   enzyme: 2-C-methyl-D-erythritol 4-phosphate cytidylyltransferase, encoded by PAV_SC0001196.1_G2040.1.MK
8. 4-(cytidine 5'-diphospho)-2-C-methyl-D-erythritol + ATP => H+ + 2-phospho-4-(cytidine 5'-diphospho)-2-C-methyl-D-erythritol + ADP (EC 2.7.1.148)
   enzyme: 4-(cytidine 5'-diphospho)-2-C-methyl-D-erythritol kinase, encoded by PAV_SC0000492.1_G290.1.MK
9. 2-phospho-4-(cytidine 5'-diphospho)-2-C-methyl-D-erythritol => 2-C-methyl-D-erythritol-2,4-cyclodiphosphate + CMP (EC 4.6.1.12)
   enzyme: 2-C-methyl-D-erythritol 2,4-cyclodiphosphate synthase, encoded by PAV_SC0000886.1_G700.1.MK
10. 2-C-methyl-D-erythritol-2,4-cyclodiphosphate + a reduced flavodoxin => (E)-4-hydroxy-3-methylbut-2-en-1-yl diphosphate + an oxidized flavodoxin + H2O + H+ (EC 1.17.7.3)
   no enzyme is linked to this step in the database
11. (E)-4-hydroxy-3-methylbut-2-en-1-yl diphosphate + 2 reduced ferredoxin [iron-sulfur] cluster + 2 H+ => 3-methylbut-3-en-1-yl diphosphate + 2 oxidized ferredoxin [iron-sulfur] cluster + H2O (EC 1.17.7.4)
   enzyme: isopentenyl-diphosphate:NAD(P)+ oxidoreductase, encoded by PAV_SC0000544.1_G330.1.MK, PAV_SC0000544.1_G340.1.MK
12. (E)-4-hydroxy-3-methylbut-2-en-1-yl diphosphate + 2 reduced ferredoxin [iron-sulfur] cluster + 2 H+ => prenyl diphosphate + 2 oxidized ferredoxin [iron-sulfur] cluster + H2O (EC 1.17.7.4)
   enzyme: dimethylallyl-diphosphate:NAD(P)+ oxidoreductase, encoded by PAV_SC0000544.1_G330.1.MK, PAV_SC0000544.1_G340.1.MK
   follows step 10

Genes (22): IPP1, PAV_SC0001748.1_G130.1.MK, PAV_SC0001529.1_G220.1.MK, PAV_SC0003135.1_G170.1.BR, PAV_SC0000719.1_G810.1.MK, PAV_SC0000095.1_G1540.1.MK, PAV_SC0001770.1_G120.1.MK, PAV_SC0000348.1_G1090.1.MK, GGR, PAV_SC0000464.1_G410.1.MK, PAV_SC0006660.1_G020.1.MK, PAV_SC0001623.1_G170.1.MK, PAV_SC0000290.1_G240.1.MK, PAV_SC0003216.1_G060.1.MK, PAV_SC0001309.1_G830.1.MK, PAV_SC0000387.1_G050.1.BR, PAV_SC0000480.1_G010.1.BR, PAV_SC0001196.1_G2040.1.MK, PAV_SC0000492.1_G290.1.MK, PAV_SC0000886.1_G700.1.MK, PAV_SC0000544.1_G330.1.MK, PAV_SC0000544.1_G340.1.MK

This is the pathway superpathway of geranylgeranyl diphosphate biosynthesis II (via MEP)

Identifier: PWY-5121
Synonyms: GGPP biosynthesis II (plastidic)
Pathway class: Diterpenoid Biosynthesis; Geranylgeranyl Diphosphate Biosynthesis
Sub-pathways: geranylgeranyl diphosphate biosynthesis; trans, trans-farnesyl diphosphate biosynthesis; methylerythritol phosphate pathway I
Evidence in the reference record: computational

Summary (from the reference record of this pathway):
Geranylgeranyl diphosphate (also known as geranylgeranyl pyrophosphate, or GGPP) is a crucial compound involved in the biosynthesis of a number of classes of metabolites and geranylgeranyl diphosphate is also used in posttranslational modifications of proteins (geranylgeranylation) which is important for membrane adhesion as well as the function of some proteins [PMID 11500541, 16183844]. In Arabidopsis, GGPP can be made in the cytosol, via mevalonate (shown in superpathway of geranylgeranyldiphosphate biosynthesis I (via mevalonate)) or in the plastid, via MEP, (depicted in this pathway). The GGPP made in these different locations has different fates. In plants, cytosolic GGPP is mainly used in the geranylgeranylation of proteins [PMID 12427975]. The GGPP synthesized in the plastids is an intermediate in the biosynthesis of essentail compounds such as chlorophylls, carotenoids, tocopherols, plastoquinones, and gibberellins [PMID 12427975], as well as a variety of secondary metabolites. GGPP may be synthesized from (2E,6E)-farnesyl diphosphate either by dedicated enzymes, such as the farnesyltranstransferase of Saccharomyces cerevisiae S288C, or by the action of polyprenyl transferases such as the solanesyl diphosphate synthase from Rhodobacter capsulatus or octaprenyl diphosphate synthase from Escherichia coli K12. It should be noted that the building blocks for (2E,6E)-farnesyl diphosphate are synthesized in different organisms by different pathways. While most eukaryotes and some bacteria use the mevalonate pathway I, most bacteria, as well as green algae utilize the methylerythritol phosphate pathway I (as described in the two superpathways superpathway of geranylgeranyldiphosphate biosynthesis I (via mevalonate) and superpathway of geranylgeranyl diphosphate biosynthesis II (via MEP)).
